# Nucleotide excision repair - Candidatus Lokiarchaeum ossiferum
KEGG pathway lob03420
Organism: Candidatus Lokiarchaeum ossiferum (Prokaryotes > Archaea > Promethearchaeota > Lokiarchaeum)
The steps and any description are KEGG's general ones. This genome's genes are matched to them by orthology.
Class: Genetic Information Processing > Replication and repair

Genes
- NEF87_001183: UvrABC system protein
- NEF87_001184: UvrABC system protein
- NEF87_002977: UvrABC system protein
